Organism: Psychromicrobium silvestre. Proteins placed by automatic annotation (unreviewed entries).

Sub-pathway: D-glyceraldehyde 3-phosphate and acetaldehyde from 2-deoxy-alpha-D-ribose 1-phosphate
Step 2 of 2: deoxyribose-phosphate aldolase (EC 4.1.2.4). Genes: deoC (FHU41_002842, A0A7Y9S9U1)
  2-deoxy-D-ribose 5-phosphate = D-glyceraldehyde 3-phosphate + acetaldehyde [RHEA:12821]

Pathway: 2-deoxy-D-ribose 1-phosphate degradation (carbohydrate degradation) in Psychromicrobium silvestre.
